MapMan bin: Cell cycle organisation > mitosis and meiosis > metaphase to anaphase transition > Anaphase-Promoting Complex/Cyclosome (APC/C)-dependent ubiquitination > APC/C E3 ubiquitin protein ligase complex > arc lamp subcomplex > component APC8
Species: Digitaria exilis
Database: MapMan bin assignment (PLAZA 5.0)
Identifier: 13.3.3.1.1.2.4
Parent bin: Cell cycle organisation > mitosis and meiosis > metaphase to anaphase transition > Anaphase-Promoting Complex/Cyclosome (APC/C)-dependent ubiquitination > APC/C E3 ubiquitin protein ligase complex > arc lamp subcomplex

Genes assigned to this bin (2):
- Dexi1B01G0021140
- Dexi1A01G0022330
